Teichoic acid biosynthesis - Spirosoma oryzicola
KEGG pathway soq00552
Organism: Spirosoma oryzicola (Prokaryotes > Bacteria > Bacteroidota > Spirosoma)
The steps and any description are KEGG's general ones. This genome's genes are matched to them by orthology.
Class: Metabolism > Glycan biosynthesis and metabolism

## Reactions
* di-trans,poly-cis-Undecaprenyl diphosphate => di-trans,poly-cis-Undecaprenyl phosphate. di-trans,poly-cis-Undecaprenyl diphosphate + H2O <=> di-trans,poly-cis-Undecaprenyl phosphate + Orthophosphate (R05627, EC 3.6.1.27). Catalysed by undecaprenyl-diphosphatase: LQ777_07720; undecaprenyl-diphosphatase: LQ777_08075.
* UDP-N-acetyl-D-glucosamine + di-trans,poly-cis-Undecaprenyl phosphate => N-Acetyl-alpha-D-glucosaminyl-diphospho-ditrans,octacis-undecaprenol. UDP-N-acetyl-D-glucosamine + di-trans,poly-cis-Undecaprenyl phosphate <=> N-Acetyl-alpha-D-glucosaminyl-diphospho-ditrans,octacis-undecaprenol + UMP (R12859, EC 2.7.8.33). Catalysed by UDP-GlcNAc:undecaprenyl-phosphate/decaprenyl-phosphate GlcNAc-1-phosphate transferase: LQ777_19020.
* N-Acetyl-alpha-D-glucosaminyl-diphospho-ditrans,octacis-undecaprenol + UDP-N-acetyl-D-mannosamine => N-Acetyl-beta-D-mannosaminyl-(1->4)-N-acetyl-alpha-D-glucosaminyl-diphospho-ditrans,octacis-undecaprenol. UDP-N-acetyl-D-mannosamine + N-Acetyl-alpha-D-glucosaminyl-diphospho-ditrans,octacis-undecaprenol <=> N-Acetyl-beta-D-mannosaminyl-(1->4)-N-acetyl-alpha-D-glucosaminyl-diphospho-ditrans,octacis-undecaprenol + UDP (R06129, EC 2.4.1.187). Catalysed by N-acetylglucosaminyldiphosphoundecaprenol N-acetyl-beta-D-mannosaminyltransferase: LQ777_19055.
